Cholesterol metabolism - Microcebus murinus (gray mouse lemur)
KEGG pathway mmur04979
Organism: Microcebus murinus (gray mouse lemur) (Eukaryotes > Animals > Mammals > Primates)
Derived from the reference map by orthology, which does not show that the pathway is active here.
Class: Organismal Systems > Digestive system

[Interactions and regulation (reference wiring, genes placed by orthology)]
APOC2 activates LPL.
ABCA1 binds APOA1.
APOA1 activates LCAT.
APOC1 activates LCAT.
APOH activates LPL.
ANGPTL8 activates ANGPTL3/ANGPTL4.
ANGPTL3/ANGPTL4 inhibits LPL.
APOA1 binds ABCA1.
APOB binds SORT1 and LDLR.
PCSK9 inhibits LDLR by binding.
LDLRAP1 binds LDLR.
APOE binds LRP1/LRP2.
LRPAP1 inhibits LRP1/LRP2.
MYLIP ubiquitinates LDLR.
NPC1 binds OSBPL5.
VDAC1/VDAC2/VDAC3 binds TSPO/TSPO2.
TSPO/TSPO2 binds VDAC1/VDAC2/VDAC3.
VDAC1/VDAC2/VDAC3 binds STAR.
SORT1 binds APOB.

[Genes]
CYP27A1 (105857702): cholestanetriol 26-monooxygenase [K00488; EC 1.14.15.15]
CYP7A1 (105885233): cholesterol 7alpha-monooxygenase [K00489; EC 1.14.14.23]
SOAT2 (105870615): sterol O-acyltransferase 2 [K00637; EC 2.3.1.26]
SOAT1 (105875493): sterol O-acyltransferase 1 isoform X1 [K00637; EC 2.3.1.26]
LCAT (105858972): phosphatidylcholine-sterol acyltransferase [K00650; EC 2.3.1.43]
LIPA (105871669): lysosomal acid lipase/cholesteryl ester hydrolase [K01052; EC 3.1.1.13]
LPL (105882558): lipoprotein lipase [K01059; EC 3.1.1.34]
APOE (105869509): apolipoprotein E [K04524]
LRP1 (105877967): prolow-density lipoprotein receptor-related protein 1 isoform X1 [K04550]
ABCA1 (105855724): ATP-binding cassette sub-family A member 1 isoform X1 [K05641]
ABCB11 (105880681): bile salt export pump [K05664]
ABCG5 (105866816): ATP-binding cassette sub-family G member 5 [K05683]
ABCG8 (105866808): ATP-binding cassette sub-family G member 8 isoform X3 [K05684]
TSPO (105867660): translocator protein [K05770]
TSPO2 (105869153): translocator protein 2 [K05770]
VDAC1 (105869973): voltage-dependent anion-selective channel protein 1 [K05862]
VAPA (105860969): vesicle-associated membrane protein-associated protein A isoform X1 [K06096]
LRP2 (105880688): low-density lipoprotein receptor-related protein 2 [K06233]
105879342: platelet glycoprotein 4 [K06259]
APOA1 (105876085): apolipoprotein A-I [K08757]
APOA2 (105873553): apolipoprotein A-II [K08758]
APOC3 (105876087): apolipoprotein C-III [K08759]
APOA4 (105876086): apolipoprotein A-IV [K08760]
PLTP (105859251): phospholipid transfer protein [K08761]
ANGPTL4 (105885667): angiopoietin-like 4 [K08767]
MYLIP (105865223): E3 ubiquitin-protein ligase MYLIP isoform X1 [K10637; EC 2.3.2.27]
VAPB (105874525): vesicle-associated membrane protein-associated protein B\/C isoform X1 [K10707]
NPC1 (105860940): Niemann-Pick C1 protein [K12385]
SORT1 (105863980): sortilin [K12388]
LDLR (105885441): LOW QUALITY PROTEIN: low-density lipoprotein receptor [K12473]
LDLRAP1 (105863548): low density lipoprotein receptor adapter protein 1 isoform X1 [K12474]
PCSK9 (105862967): proprotein convertase subtilisin/kexin type 9 [K13050; EC 3.4.21.-]
NPC2 (105858687): Niemann-Pick C2 protein [K13443]
SCARB1 (105880850): scavenger receptor class B member 1 isoform X1 [K13885]
NCEH1 (105855431): neutral cholesterol ester hydrolase 1 isoform X2 [K14349; EC 3.1.1.-]
APOB (105869434): apolipoprotein B-100 [K14462]
VDAC2 (105866328): voltage-dependent anion-selective channel protein 2 isoform X1 [K15040]
VDAC3 (105878143): voltage-dependent anion-selective channel protein 3 isoform X1 [K15041]
STAR (105870391): steroidogenic acute regulatory protein, mitochondrial [K16931]
APOH (105861716): beta-2-glycoprotein 1 [K17305]
OSBPL5 (105867519): oxysterol-binding protein-related protein 5 [K20464]
LIPC (105881364): hepatic triacylglycerol lipase [K22283; EC 3.1.1.3]
LIPG (105874246): endothelial lipase [K22284; EC 3.1.1.3]
APOC1 (105869511): apolipoprotein C-I [K22286]
APOC2 (105869513): apolipoprotein C-II [K22287]
ANGPTL3 (105872806): angiopoietin-like 3 [K22288]
ANGPTL8 (105885569): angiopoietin-like 8 [K22289]
LRPAP1 (105855998): alpha-2-macroglobulin receptor-associated protein [K22290]
